Organism: Gossypium lobatum. Proteins placed by automatic annotation (unreviewed entries).

Sub-pathway: (S)-tetrahydrodipicolinate from L-aspartate
Step 3 of 4: 4-hydroxy-tetrahydrodipicolinate synthase (EC 4.3.3.7). Genes: Golob_013382 (A0A7J8LP95), Golob_007853 (A0A7J8ME71)
  L-aspartate 4-semialdehyde + pyruvate = (2S,4S)-4-hydroxy-2,3,4,5-tetrahydrodipicolinate + H2O + H(+) [RHEA:34171]

Sub-pathway: DL-2,6-diaminopimelate from LL-2,6-diaminopimelate
Step 1 of 1: diaminopimelate epimerase (EC 5.1.1.7). Genes: Golob_012080 (A0A7J8MRH5)
  (2S,6S)-2,6-diaminopimelate = meso-2,6-diaminopimelate [RHEA:15393]

Pathway: L-lysine biosynthesis via DAP pathway (amino-acid biosynthesis) in Gossypium lobatum.
